Pathway: Biotin metabolism - Kocuria rosea
KEGG pathway krs00780
Organism: Kocuria rosea (Prokaryotes > Bacteria > Actinomycetota > Kocuria)
The steps and any description are KEGG's general ones. This genome's genes are matched to them by orthology.
Class: Metabolism > Metabolism of cofactors and vitamins

Reactions
- Malonyl-[acp] methyl ester => 3-Ketoglutaryl-[acp] methyl ester. Malonyl-[acp] methyl ester + Malonyl-[acyl-carrier protein] <=> 3-Ketoglutaryl-[acp] methyl ester + CO2 + Acyl-carrier protein (R10115, EC 2.3.1.179). Catalysed by 3-oxoacyl-[acyl-carrier-protein] synthase II: EQG70_07760.
- 3-Ketoglutaryl-[acp] methyl ester => 3-Hydroxyglutaryl-[acp] methyl ester. 3-Ketoglutaryl-[acp] methyl ester + NADPH + H+ <=> 3-Hydroxyglutaryl-[acp] methyl ester + NADP+ (R10116, EC 1.1.1.100). Catalysed by 3-oxoacyl-[acyl-carrier protein] reductase: EQG70_12180, EQG70_16940, EQG70_16945, EQG70_10280, EQG70_10275.
- Glutaryl-[acp] methyl ester => 3-Ketopimeloyl-[acp] methyl ester. Glutaryl-[acp] methyl ester + Malonyl-[acyl-carrier protein] <=> 3-Ketopimeloyl-[acp] methyl ester + CO2 + Acyl-carrier protein (R10119, EC 2.3.1.179). Catalysed by 3-oxoacyl-[acyl-carrier-protein] synthase II: EQG70_07760.
- 3-Ketopimeloyl-[acp] methyl ester => 3-Hydroxypimeloyl-[acp] methyl ester. 3-Ketopimeloyl-[acp] methyl ester + NADPH + H+ <=> 3-Hydroxypimeloyl-[acp] methyl ester + NADP+ (R10120, EC 1.1.1.100). Catalysed by 3-oxoacyl-[acyl-carrier protein] reductase: EQG70_12180, EQG70_16940, EQG70_16945, EQG70_10280, EQG70_10275.
- Biotin => Biotinyl-5'-AMP. ATP + Biotin <=> Diphosphate + Biotinyl-5'-AMP (R01074, EC 6.3.4.15). Catalysed by BirA family transcriptional regulator, biotin operon repressor / biotin---[acetyl-CoA-carboxylase] ligase: EQG70_12230.
- Biotinyl-5'-AMP => Holo-[carboxylase]. Biotinyl-5'-AMP + Apo-[carboxylase] <=> AMP + Holo-[carboxylase] (R05145, EC 6.3.4.15). Catalysed by BirA family transcriptional regulator, biotin operon repressor / biotin---[acetyl-CoA-carboxylase] ligase: EQG70_12230.
